Organism: Aquilegia oxysepala
Source: MapMan bin assignment (PLAZA 5.0)

Genes assigned to this bin (2):
- Aqoxy2G01045
- Aqoxy4G02593

MapMan bin: RNA processing > RNA surveillance > exosome complex > EXO9 core complex > component RRP42
Identifier: 16.4.1.1.3
Parent bin: RNA processing > RNA surveillance > exosome complex > EXO9 core complex
